Organism: Vigna angularis
Source: PlantRegMap
Method: promoter scan with the factor's binding motif, no further support

Genes with the motif in their promoter (344):
Vang0002ss00940, Vang0002ss02020, Vang0004ss00330, Vang0010ss00180, Vang0010ss00250, Vang0010ss01270, Vang0011ss00020, Vang0011ss00360, Vang0016ss00070, Vang0016ss00300, Vang0016ss00310, Vang0017s00460, Vang0021ss00160, Vang0021ss00340, Vang0021ss00390, Vang0021ss00740, Vang0021ss01460, Vang0021ss01560, Vang0021ss01640, Vang0021ss02100, Vang0022ss00050, Vang0022ss03610, Vang0022ss03670, Vang0022ss04120, Vang0022ss04310,
Vang0022ss04440, Vang0022ss04860, Vang0026ss00150, Vang0026ss00400, Vang0026ss00420, Vang0026ss00600, Vang0027ss00730, Vang0027ss00810, Vang0029ss00670, Vang0032ss00530, Vang0032ss00650, Vang0032ss00820, Vang0032ss01180, Vang0032ss01380, Vang0032ss01500, Vang0032ss02060, Vang0032ss02160, Vang0033ss00170, Vang0033ss00770, Vang0033ss01390, Vang0039ss01370, Vang0039ss01800, Vang0041s00290, Vang0041ss00760, Vang0045ss00730,
Vang0045ss00790, Vang0045ss00960, Vang0052ss00150, Vang0057s00410, Vang0057s00450, Vang0057ss00560, Vang0057ss00680, Vang0058ss00250, Vang0058ss00780, Vang0062ss00340, Vang0063ss00330, Vang0064ss00110, Vang0069ss01420, Vang0070s00060, Vang0070s00180, Vang0076s00180, Vang0082s00270, Vang0082s00570, Vang0114s00470, Vang0121s00230, Vang0126s00060, Vang0145s00170, Vang0145s00210, Vang0145s00780, Vang0149s00230,
Vang0155s00050, Vang0159s00490, Vang0164s00100, Vang0172s00340, Vang0174s00220, Vang0174s00240, Vang0176s00120, Vang0176s00400, Vang0182s00310, Vang0191s00050, Vang0197s00140, Vang01g00300, Vang01g05710, Vang01g05770, Vang01g06550, Vang01g07670, Vang01g08620, Vang01g08660, Vang01g08730, Vang01g09410, Vang01g11170, Vang01g12680, Vang01g12810, Vang01g13140, Vang01g14800,
Vang01g14940, Vang01g15310, Vang01g16440, Vang01g17150, Vang01g17620, Vang01g18870, Vang0203s00190, Vang0204s00020, Vang0216s00300, Vang0216s00400, Vang0229s00190, Vang0229s00210, Vang0236s00170, Vang0236s00180, Vang0250s00080, Vang0250s00090, Vang0256s00060, Vang0256s00240, Vang0260s00270, Vang0276s00260, Vang0286s00020, Vang0295s00230, Vang02g00490, Vang02g01880, Vang02g01890,
Vang02g03890, Vang02g04330, Vang02g07000, Vang02g08290, Vang02g09540, Vang02g10270, Vang02g10410, Vang02g11450, Vang02g11980, Vang02g12030, Vang02g12670, Vang02g12960, Vang02g15410, Vang0306s00060, Vang0312s00090, Vang0322s00060, Vang0323s00070, Vang0326s00030, Vang0337s00240, Vang0361s00030, Vang0361s00150, Vang0363s00120, Vang0374s00100, Vang0387s00140, Vang0395s00050,
Vang03g00580, Vang03g00630, Vang03g01320, Vang03g03450, Vang03g04260, Vang03g04890, Vang03g05360, Vang03g06180, Vang03g06860, Vang03g07790, Vang03g09000, Vang03g09090, Vang03g10390, Vang03g10950, Vang03g11210, Vang03g11290, Vang03g12110, Vang03g13320, Vang03g13330, Vang03g14300, Vang03g14380, Vang03g14600, Vang03g15540, Vang03g18190, Vang0411s00070,
Vang0439s00060, Vang0439s00070, Vang0444s00070, Vang0459s00140, Vang0497s00090, Vang04g03430, Vang04g03620, Vang04g03700, Vang04g04020, Vang04g05260, Vang04g05910, Vang04g05950, Vang04g05960, Vang04g08430, Vang04g10260, Vang04g10570, Vang04g11130, Vang04g11150, Vang04g12670, Vang04g13240, Vang04g16600, Vang04g16720, Vang04g17360, Vang0529s00090, Vang0535s00070,
Vang0543s00020, Vang0543s00120, Vang0546s00020, Vang0556s00010, Vang0568s00040, Vang0568s00080, Vang0582s00050, Vang0591s00040, Vang05g00800, Vang05g01360, Vang05g02230, Vang05g02340, Vang05g03040, Vang05g03900, Vang05g04080, Vang05g04420, Vang05g04930, Vang05g06240, Vang05g06440, Vang05g07070, Vang05g07140, Vang05g07170, Vang05g07270, Vang05g07660, Vang05g10530,
Vang05g10600, Vang0623s00150, Vang0652s00050, Vang0660s00010, Vang0668s00010, Vang06g00640, Vang06g00650, Vang06g01460, Vang06g01860, Vang06g03200, Vang06g04340, Vang06g04360, Vang06g06550, Vang06g06630, Vang06g08620, Vang06g08840, Vang06g11040, Vang06g11610, Vang06g13070, Vang06g13780, Vang06g14220, Vang06g14690, Vang06g14880, Vang06g15540, Vang06g15980,
Vang06g16370, Vang06g18510, Vang06g18610, Vang06g18720, Vang06g18750, Vang06g19250, Vang06g19260, Vang06g19610, Vang06g19620, Vang06g19810, Vang06g19970, Vang06g20570, Vang06g23880, Vang06g24610, Vang06g24880, Vang06g25450, Vang0730s00020, Vang0746s00010, Vang0758s00010, Vang0775s00050, Vang0784s00040, Vang0788s00090, Vang07g00570, Vang07g00730, Vang07g01320,
Vang07g01990, Vang07g02080, Vang07g02790, Vang07g04140, Vang07g06090, Vang07g06250, Vang07g08390, Vang0864s00050, Vang0874s00020, Vang0885s00050, Vang08g01760, Vang08g02230, Vang08g02570, Vang08g04440, Vang08g04730, Vang08g05590, Vang08g06450, Vang08g06470, Vang08g06500, Vang08g06700, Vang0900s00010, Vang0926s00010, Vang0949s00030, Vang0990s00050, Vang09g01120,
Vang09g01780, Vang09g02430, Vang09g02450, Vang09g03480, Vang09g03770, Vang09g04150, Vang09g04410, Vang09g05750, Vang09g06920, Vang09g07650, Vang09g08550, Vang1092s00010, Vang10g00440, Vang10g01810, Vang10g06210, Vang10g06460, Vang10g06710, Vang10g07220, Vang1147s00010, Vang11g00740, Vang11g00970, Vang11g01870, Vang11g02250, Vang11g03570, Vang11g04510,
Vang11g04610, Vang11g05080, Vang11g06210, Vang11g06670, Vang11g07290, Vang11g08200, Vang11g09700, Vang11g10690, Vang11g12220, Vang11g14160, Vang11g15260, Vang11g16730, Vang11g17260, Vang11g17680, Vang11g18710, Vang11g18930, Vang1252s00010, Vang1557s00010, Vang3044s00010

Regulon: Vang06g20090 targets
